Organism: Sagittarius serpentarius. Proteins placed by automatic annotation (unreviewed entries).

Sub-pathway: (S)-3-hydroxy-3-methylglutaryl-CoA from 3-isovaleryl-CoA
Step 1 of 3: isovaleryl-CoA dehydrogenase (EC 1.3.8.4); short-chain acyl-CoA dehydrogenase (EC 1.3.8.1). Genes: Ivd (SAGSER_R12460, A0A7L2H818)
  3-methylbutanoyl-CoA + oxidized [electron-transfer flavoprotein] + H(+) = 3-methylbut-2-enoyl-CoA + reduced [electron-transfer flavoprotein] [RHEA:12276]
  butanoyl-CoA + oxidized [electron-transfer flavoprotein] + H(+) = (2E)-butenoyl-CoA + reduced [electron-transfer flavoprotein] [RHEA:24004]
  pentanoyl-CoA + oxidized [electron-transfer flavoprotein] + H(+) = (2E)-pentenoyl-CoA + reduced [electron-transfer flavoprotein] [RHEA:43456]
  hexanoyl-CoA + oxidized [electron-transfer flavoprotein] + H(+) = (2E)-hexenoyl-CoA + reduced [electron-transfer flavoprotein] [RHEA:43464]
Step 2 of 3: methylcrotonoyl-CoA carboxylase (EC 6.4.1.4). Genes: Mccc2_0 (SAGSER_R07315, A0A7L2HLR4), Mccc2_1 (SAGSER_R11818, A0A7L2HYB1)
  3-methylbut-2-enoyl-CoA + hydrogencarbonate + ATP = 3-methyl-(2E)-glutaconyl-CoA + ADP + phosphate + H(+) [RHEA:13589]

Pathway: L-leucine degradation (amino-acid degradation) in Sagittarius serpentarius.
